One subsystem of EMBL GEMs Actinoalloteichus hoggarensis DSM 45943, a genome-scale metabolic model of Actinoalloteichus hoggarensis DSM 45943: 11 reactions and 15 genes.
The model file names no subsystems; reactions are grouped by the subsystem or pathway that their identifiers have in BiGG, VMH, KEGG or MetaCyc, so a group may be only a fragment of its pathway.

1. Alanyl aminopeptidase (cys-gly), EC 3.4.13.18
   Cys-Gly + H2O => L-Cysteine + Glycine  (cytosol)
   Genes: WP_093940695.1 or WP_093943220.1

2. Cysteine synthase  Thiosulfate, EC 2.5.1.47, 2.5.1.49, 4.2.99.8
   O-Acetyl-L-serine + Reduced thioredoxin + Thiosulfate <=> Acetate + L-Cysteine + H+ + Sulfite + Oxidized thioredoxin  (cytosol)

3. Cysteine Desulfhydrase, EC 4.4.1.8
   L-Cysteine + H2O => Hydrogen sulfide + Ammonium + Pyruvate  (cytosol)
   Genes: WP_093942472.1

4. Cysteine synthase, EC 2.5.1.65
   O-Acetyl-L-serine + Hydrogen sulfide => Acetate + L-Cysteine + H+  (cytosol)
   Genes: WP_093940461.1 or WP_093944084.1 or WP_093944444.1

5. Sulfite reductase  NADPH2, EC 1.8.1.2
   5 H+ + 3 Nicotinamide adenine dinucleotide phosphate - reduced + Sulfite => 3 H2O + Hydrogen sulfide + 3 Nicotinamide adenine dinucleotide phosphate  (cytosol)

6. Sulfate adenyltransferase, EC 2.7.7.4
   ATP + GTP + H2O + Sulfate => Adenosine 5'-phosphosulfate + GDP + Phosphate + Diphosphate  (cytosol)
   Genes: WP_093939965.1 or (WP_093943148.1 and WP_093943149.1)

7. Adenylyl-sulfate kinase, EC 2.7.1.25
   Adenosine 5'-phosphosulfate + ATP => ADP + H+ + 3'-Phosphoadenylyl sulfate  (cytosol)
   Genes: WP_093943148.1 and WP_093943149.1

8. Phosphoadenylyl-sulfate reductase (thioredoxin), EC 1.8.4.8
   3'-Phosphoadenylyl sulfate + Reduced thioredoxin => 2 H+ + Adenosine 3',5'-bisphosphate + Sulfite + Oxidized thioredoxin  (cytosol)
   Genes: WP_093940618.1 or WP_093943147.1 or WP_093943991.1

9. 3',5'-bisphosphate nucleotidase, EC 3.1.3.7
   H2O + Adenosine 3',5'-bisphosphate => AMP + Phosphate  (cytosol)
   Genes: WP_093942959.1

10. Serine O-acetyltransferase, EC 2.3.1.30
   Acetyl-CoA + L-Serine <=> O-Acetyl-L-serine + Coenzyme A  (cytosol)
   Genes: WP_093941410.1

11. O-acetyl-L-serine sulfhydrylase, EC 2.5.1.47
   O-Acetyl-L-serine + Thiosulfate => Acetate + S-Sulfo-L-cysteine  (cytosol)
   Genes: WP_093940577.1

Subsystem: Cysteine Metabolism